Organism: Thermus thermamylovorans. Proteins placed by automatic annotation (unreviewed entries).

Other members. Genes: ETP66_09550 (A0A4Q9AZT8)

Pathway: purine nucleoside salvage (purine metabolism) in Thermus thermamylovorans.
